DNA damage response > mismatch repair (MMR) > DNA repair complex assembly > MLH1-PMS1 heterodimer
Solanum tuberosum, MapMan bin assignment (Mercator4 v7, UniTato)

Identifier: 13.8.2.1
Parent bin: DNA damage response > mismatch repair (MMR) > DNA repair complex assembly
Child terms with annotated genes: 13 > 8 > 2 > 1 > 1 (1); DNA damage response > mismatch repair (MMR) > DNA repair complex assembly > MLH1-PMS1 heterodimer > component *(PMS1) (1)

13 > 8 > 2 > 1 > 1 (1):
Soltu.DM.04G016510

DNA damage response > mismatch repair (MMR) > DNA repair complex assembly > MLH1-PMS1 heterodimer > component *(PMS1) (1):
- Soltu.DM.09G023350
